One subsystem of AGORA2 Eggerthella lenta 28B, a genome-scale metabolic model of Eggerthella lenta 28B, version 2.01: 9 reactions and 26 genes.

reaction | equation | compartment | EC | gene rule | PMID
4-amino-5-hydroxymethyl-2-methylpyrimidine synthetase | 5-amino-1-(5-phospho-D-ribosyl)imidazole + Water -> 4-Amino-5-hydroxymethyl-2-methylpyrimidine + glycolaldehyde + 0.5 O2 + hydrogenphosphate | cytosol | - | Eggerthella_lenta_28B.CDS.1983 or Eggerthella_lenta_28B.CDS.1983_CDS | -
hydroxymethylpyrimidine kinase (ATP) | 4-Amino-5-hydroxymethyl-2-methylpyrimidine + ATP -> 4-Amino-2-methyl-5-phosphomethylpyrimidine + ADP + proton | cytosol | 2.7.1.49 | Eggerthella_lenta_28B.CDS.1980 or Eggerthella_lenta_28B.CDS.1980_CDS | -
phosphomethylpyrimidine kinase | 4-Amino-2-methyl-5-phosphomethylpyrimidine + ATP -> 2-Methyl-4-amino-5-hydroxymethylpyrimidine diphosphate + ADP | cytosol | 2.7.4.7 | Eggerthella_lenta_28B.CDS.1980 or Eggerthella_lenta_28B.CDS.1980_CDS | -
thiamine-phosphate diphosphorylase | 2-Methyl-4-amino-5-hydroxymethylpyrimidine diphosphate + 4-Methyl-5-(2-phosphoethyl)-thiazole + proton -> Diphosphate + Thiamin monophosphate | cytosol | 2.5.1.3 | Eggerthella_lenta_28B.CDS.1981_CDS or Eggerthella_lenta_28B.CDS.1981 | -
4-amino-2-methyl-5-phosphomethylpyrimidine synthetase | 5-amino-1-(5-phospho-D-ribosyl)imidazole + Water + Nicotinamide adenine dinucleotide -> 4-Amino-2-methyl-5-phosphomethylpyrimidine + 2 Formate + 3 proton + Nicotinamide adenine dinucleotide - reduced | cytosol | - | - | -
thiazole phosphate synthesis | ATP + L-cysteine + 1-deoxy-D-xylulose 5-phosphate + L-tyrosine -> 4-Hydroxy-benzyl alcohol + 4-Methyl-5-(2-phosphoethyl)-thiazole + L-alanine + AMP + Carbon dioxide + Water + proton + Diphosphate | cytosol | - | (Eggerthella_lenta_28B.CDS.1247_CDS or Eggerthella_lenta_28B.CDS.1247) and (Eggerthella_lenta_28B.CDS.1249_CDS or Eggerthella_lenta_28B.CDS.1249) and unknown genes and (Eggerthella_lenta_28B.CDS.1248_CDS or Eggerthella_lenta_28B.CDS.1248) and (Eggerthella_lenta_28B.CDS.6 or Eggerthella_lenta_28B.CDS.6_CDS or Eggerthella_lenta_28B.CDS.1313_CDS or Eggerthella_lenta_28B.CDS.1313 or Eggerthella_lenta_28B.CDS.484_CDS or Eggerthella_lenta_28B.CDS.1717 or Eggerthella_lenta_28B.CDS.1717_CDS or Eggerthella_lenta_28B.CDS.484) | -
Thiamin Pyrophosphokinase (Ec 2.7.6.2) | ATP + Thiamin -> AMP + proton + Thiamine diphosphate | cytosol | 2.7.6.2 | Eggerthella_lenta_28B.CDS.1992_CDS or Eggerthella_lenta_28B.CDS.1992 | -
thiaminase | Water + Thiamin -> 4-Amino-5-hydroxymethyl-2-methylpyrimidine + 4-Methyl-5-(2-hydroxyethyl)-thiazole + proton | cytosol | 3.5.99.2 | Eggerthella_lenta_28B.CDS.234 or Eggerthella_lenta_28B.CDS.234_CDS | -
hydroxyethylthiazole kinase | 4-Methyl-5-(2-hydroxyethyl)-thiazole + ATP -> 4-Methyl-5-(2-phosphoethyl)-thiazole + ADP + proton | cytosol | 2.7.1.50 | Eggerthella_lenta_28B.CDS.1982_CDS or Eggerthella_lenta_28B.CDS.1982 | -

Genes: Eggerthella_lenta_28B.CDS.1983, Eggerthella_lenta_28B.CDS.1983_CDS, Eggerthella_lenta_28B.CDS.1982_CDS, Eggerthella_lenta_28B.CDS.1982, Eggerthella_lenta_28B.CDS.1980, Eggerthella_lenta_28B.CDS.1980_CDS, Eggerthella_lenta_28B.CDS.1247_CDS, Eggerthella_lenta_28B.CDS.1247, Eggerthella_lenta_28B.CDS.1249_CDS, Eggerthella_lenta_28B.CDS.1249, Eggerthella_lenta_28B.CDS.1248_CDS, Eggerthella_lenta_28B.CDS.1248, Eggerthella_lenta_28B.CDS.6, Eggerthella_lenta_28B.CDS.6_CDS, Eggerthella_lenta_28B.CDS.1313_CDS, Eggerthella_lenta_28B.CDS.1313, Eggerthella_lenta_28B.CDS.484_CDS, Eggerthella_lenta_28B.CDS.1717, Eggerthella_lenta_28B.CDS.1717_CDS, Eggerthella_lenta_28B.CDS.484, Eggerthella_lenta_28B.CDS.1992_CDS, Eggerthella_lenta_28B.CDS.1992, Eggerthella_lenta_28B.CDS.234, Eggerthella_lenta_28B.CDS.234_CDS, Eggerthella_lenta_28B.CDS.1981_CDS, Eggerthella_lenta_28B.CDS.1981

Subsystem: Thiamine metabolism